# SNARE interactions in vesicular transport - Trichophyton benhamiae
KEGG pathway abe04130
Organism: Trichophyton benhamiae (Eukaryotes > Fungi > Ascomycetes > Eurotiomycetes)
Genes are placed on KEGG's reference pathway by orthology. The organism may not use every step.
Class: Genetic Information Processing > Folding, sorting and degradation

Interactions and regulation (reference wiring, genes placed by orthology):
* Key: -> activation, -| inhibition, => induced expression, =| repressed expression, --- binding, -+- dissociation, ..> indirect effect, -/- lost interaction, ... state change.
* ARB_07650 [VAMP4] -> ARB_06236 [STX1B_2_3]
* ARB_07650 [VAMP4] -> the complex of ARB_04322 [STX16] + ARB_02267 [VTI1]
* ARB_05962 [YKT6] -> the complex of ARB_02267 [VTI1] + ARB_07419 [STX8]/ARB_03458 [VAM7]
* ARB_07586 [SEC22] -> ARB_00498 [SEC20]

Genes:
* ARB_06236: SNARE domain protein [K08486]
* ARB_04322: hypothetical protein [K08489]
* ARB_03511: hypothetical protein [K08490]
* ARB_02267: hypothetical protein [K08493]
* ARB_03178: hypothetical protein [K08495]
* ARB_00498: protein transport membrane glycoprotein Sec20, putative [K08497]
* ARB_07419: hypothetical protein [K08501]
* ARB_03458: hypothetical protein [K08502]
* ARB_07650: hypothetical protein [K08513]
* ARB_01720: hypothetical protein [K08515]
* ARB_05962: hypothetical protein [K08516]
* ARB_07586: hypothetical protein [K08517]
